One subsystem of EMBL GEMs Xylella fastidiosa 9a5c, a genome-scale metabolic model of Xylella fastidiosa 9a5c: 3 reactions and 1 gene.
The model file names no subsystems; reactions are grouped by the subsystem or pathway that their identifiers have in BiGG, VMH, KEGG or MetaCyc, so a group may be only a fragment of its pathway.

reaction | equation | compartment | EC | gene rule | PMID
Ornithine transacetylase | N2-Acetyl-L-ornithine + L-Glutamate <=> N-Acetyl-L-glutamate + L Ornithine | cytosol | 2.3.1.35 | - | -
Ornithine carbamoyltransferase | Carbamoyl phosphate + L Ornithine <=> L-Citrulline + H+ + Phosphate | cytosol | 2.1.3.3 | WP_010893517.1 | -
PSP D | H2O + D-O-Phosphoserine => Phosphate + D-Serine | cytosol | 3.1.3.3 | - | -

Subsystem: Amino acids and related molecules